Target: Ccdc82
Organism: Rattus norvegicus (translated from human by orthology)
Identifier: Q66H73
Protein name: Coiled-coil domain-containing protein 82

Regulation collected from pathway and interaction resources:
- A6J4J4 acts on Ccdc82 [SPIKE; PMID 17525332]
- Atr acts on Ccdc82 [HPRD, PhosphoSite, SPIKE, iPTMnet, phosphoELM; PMID 18077418]
- E2f4 regulates transcription of Ccdc82 [HTRIdb; PMID 17531812]
- Foxp3 regulates transcription of Ccdc82 [HTRIdb; PMID 20554955]